Organism: Xenopus tropicalis

Inferred computationally, by protein orthology, from the curated human pathway; names of forms and residue numbers follow that pathway's proteins.

Steps (the source gives no order):

Step 1. EP300 acetylates histone H2A, H2B, H3, H4
Inputs: Histone H2A, H2B, H3, H4 + Ac-CoA
Outputs: AcK-histone H2A, H2B, H3, H4 + CoA
Takes place in: nucleoplasm
Catalyst: EP300, histone acetyltransferase activity (EC 2.3.1.48)
Where:
  Histone H2A, H2B, H3, H4 = any of Histone H2A, Histone H2B, h4c3
  Histone H2A = any of Histone HIST1H2A, LOC100486672(2-130), Homologues of HIST1H2AB
  Histone HIST1H2A = any of Homologues of HIST1H2AB, Homologues of HIST1H2AG, Homologues of HIST1H2AJ
  Homologues of HIST1H2AB = any of LOC100487067(2-130), LOC100485548, LOC100487632(2-130), LOC116407737(2-130), h2ac13, LOC116411633, h2ax.2
  Homologues of HIST1H2AG = any of LOC100487067(2-130), LOC100487632(2-130), LOC116407737(2-130)
  Homologues of HIST1H2AJ = any of LOC100487067(2-128), LOC100487632(2-128), LOC116407737(2-128)
  Histone H2B = any of Histone HIST1H2B, h2bc11, Homologues of HIST3H2BB
  Histone HIST1H2B = any of h2bc11, Homologues of HIST3H2BB
  Homologues of HIST3H2BB = any of LOC100498553, LOC116411635, h2bc21, LOC100486870, h2bc11
  Ac-CoA = acetyl-CoA(4-)
  AcK-histone H2A, H2B, H3, H4 = any of AcK6-histone H2A, AcK(6,13,16,21)- histone H2B, AcK-HIST1H4
  AcK6-histone H2A = any of AcK6-histone HIST1H2A, LOC100486672(2-130) {N6-acetyl-L-lysine at 6}, Homologues of Ack6-HIST1H2AB
  AcK6-histone HIST1H2A = any of Homologues of Ack6-HIST1H2AB, Homologues of Ack6-HIST1H2AG, Homologues of Ack6-HIST1H2AH
  Homologues of Ack6-HIST1H2AB = any of LOC100487067(2-130) {N6-acetyl-L-lysine at 6}, LOC100485548 {N6-acetyl-L-lysine at 6}, LOC100487632(2-130) {N6-acetyl-L-lysine at 6}, LOC116407737(2-130) {N6-acetyl-L-lysine at 6}, h2ac13 {N6-acetyl-L-lysine at 6}, LOC116411633 {N6-acetyl-L-lysine at 6}, h2ax.2 {N6-acetyl-L-lysine at 6}
  Homologues of Ack6-HIST1H2AG = any of LOC100487067(2-130) {N6-acetyl-L-lysine at 6}, LOC100487632(2-130) {N6-acetyl-L-lysine at 6}, LOC116407737(2-130) {N6-acetyl-L-lysine at 6}
  Homologues of Ack6-HIST1H2AH = any of LOC100487067(2-128) {N6-acetyl-L-lysine at 6}, LOC100487632(2-128) {N6-acetyl-L-lysine at 6}, LOC116407737(2-128) {N6-acetyl-L-lysine at 6}
  AcK(6,13,16,21)- histone H2B = any of AcK(6,13,16,21)-histone HIST1H2B, h2bc11 {N6-acetyl-L-lysine at 6}, AcK(6,13,16,21)-HIST1H2BL
  AcK(6,13,16,21)-histone HIST1H2B = any of h2bc11 {N6-acetyl-L-lysine at 6}, AcK(6,13,16,21)-HIST1H2BK, AcK(6,13,16,21)-HIST1H2BL
  AcK(6,13,16,21)-HIST1H2BK = any of h2bc11 {N6-acetyl-L-lysine at 6}
  AcK(6,13,16,21)-HIST1H2BL = any of Homologues of AcK6-HIST1H2BL, Homologues of AcK13-HIST1H2BL, Homologues of AcK16-HIST1H2BL, Homologues of AcK21-HIST1H2BL
  Homologues of AcK6-HIST1H2BL = any of LOC100498553 {N6-acetyl-L-lysine at 6}, LOC116411635 {N6-acetyl-L-lysine at 6}, h2bc21 {N6-acetyl-L-lysine at 6}, LOC100486870 {N6-acetyl-L-lysine at 6}, h2bc11 {N6-acetyl-L-lysine at 6}
  Homologues of AcK13-HIST1H2BL = any of LOC100498553 {N6-acetyl-L-lysine at 13}, LOC116411635 {N6-acetyl-L-lysine at 13}, h2bc21 {N6-acetyl-L-lysine at 13}, LOC100486870 {N6-acetyl-L-lysine at 13}, h2bc11 {N6-acetyl-L-lysine at 13}
  Homologues of AcK16-HIST1H2BL = any of LOC100498553 {N6-acetyl-L-lysine at 16}, LOC116411635 {N6-acetyl-L-lysine at 16}, h2bc21 {N6-acetyl-L-lysine at 16}, LOC100486870 {N6-acetyl-L-lysine at 16}, h2bc11 {N6-acetyl-L-lysine at 16}
  Homologues of AcK21-HIST1H2BL = any of LOC100498553 {N6-acetyl-L-lysine at 21}, LOC116411635 {N6-acetyl-L-lysine at 21}, h2bc21 {N6-acetyl-L-lysine at 21}, LOC100486870 {N6-acetyl-L-lysine at 21}, h2bc11 {N6-acetyl-L-lysine at 21}
  AcK-HIST1H4 = any of h4c3 {N6-acetyl-L-lysine at 6}
  CoA = coenzyme A(4-)
References, PMID: 9590171, 9880483, 8945521, 9288740, 15313412, 16428436

Step 2. Type B histone acetlytransferase complex acetylates histone H4
Inputs: h4c3 + 2 Ac-CoA
Outputs: h4c3 {N6-acetyl-L-lysine at 6, N6-acetyl-L-lysine at 13} + 2 CoA
Takes place in: nucleoplasm
Catalyst: HAT1:RBBP7, histone acetyltransferase activity (EC 2.3.1.48)
Where:
  HAT1:RBBP7 = complex of HAT1, RBBP7
References, PMID: 20953179, 9427644, 23653357

Step 3. NSL acetylates histone H4
Inputs: 3 h4c3 + Ac-CoA
Outputs: AcK-HIST1H4 + CoA
Takes place in: nucleoplasm
Catalyst: NSL (PHF20), histone acetyltransferase activity (EC 2.3.1.48)
Where:
  NSL (PHF20) = complex of KANSL2, Ghost homologue of OGT, KANSL3, MCRS1, HCFC1, KAT8, WDR5, PHF20, KANSL1
References, PMID: 16543150, 16227571, 20018852

Step 4. MSL acetylates histone H4
Inputs: h4c3 + Ac-CoA
Outputs: h4c3 {N6-acetyl-L-lysine at 17} + CoA
Takes place in: nucleoplasm
Catalyst: MSL, histone acetyltransferase activity (EC 2.3.1.48)
Where:
  MSL = complex of MSL2, KAT8, MSL1, MSL3
References, PMID: 10594033, 7981944, 16543150, 16227571, 22421046, 10786633, 20018852

Participating genes (28): LOC100485548, LOC100486672, LOC100486870, LOC100487067, LOC100487632, LOC100498553, LOC116407737, LOC116411633, LOC116411635, ep300, h2ac13, h2ax.2, h2bc11, h2bc21, h4c3, hat1, hcfc1, kansl1, kansl2, kansl3, kat8, mcrs1, msl1, msl2, msl3, phf20, rbbp7, wdr5

These steps make up the pathway: HATs acetylate histones
Reactome R-XTR-3214847

Parent pathway: Chromatin modifying enzymes

References, PMID: 10373413, 18273021, 17223684, 18722564, 10430873, 17362198, 12368900, 16289629